Purine nucleoside salvage in Sphaerosporella brunnea

Class: Purine metabolism. Proteins placed by automatic annotation (unreviewed entries).

Member: purine-nucleoside phosphorylase (EC 2.4.2.1). Genes: FN846DRAFT_774421 (A0A5J5F4F1)
  a purine D-ribonucleoside + phosphate = a purine nucleobase + alpha-D-ribose 1-phosphate [RHEA:19805]
